# Cell cycle > mitosis and meiosis > sister chromatid separation > cohesin regulator complex

Organism: Cyanidioschyzon merolae
Source: MapMan bin assignment (Mercator4 X4, Ensembl Plants 39)

Cell cycle > mitosis and meiosis > sister chromatid separation > cohesin regulator complex > SMC1/TTN8 component (1):
CYME_CMI192C

Cell cycle > mitosis and meiosis > sister chromatid separation > cohesin regulator complex > SMC3/TTN7 component (1):
CYME_CML027C

Cell cycle > mitosis and meiosis > sister chromatid separation > cohesin regulator complex > SCC1 mitotic-specific Kleisin-type component (1):
CYME_CML311C

Cell cycle > mitosis and meiosis > sister chromatid separation > cohesin regulator complex > SCC3 component (1):
CYME_CMO331C

Identifier: 13.3.5.1
Parent bin: Cell cycle > mitosis and meiosis > sister chromatid separation
Child terms with annotated genes: Cell cycle > mitosis and meiosis > sister chromatid separation > cohesin regulator complex > SMC1/TTN8 component (1); Cell cycle > mitosis and meiosis > sister chromatid separation > cohesin regulator complex > SMC3/TTN7 component (1); Cell cycle > mitosis and meiosis > sister chromatid separation > cohesin regulator complex > SCC1 mitotic-specific Kleisin-type component (1); Cell cycle > mitosis and meiosis > sister chromatid separation > cohesin regulator complex > SCC3 component (1)
